Fatty Acid Degradation in Bacillus beveridgei MLTeJB
Subsystem of EMBL GEMs Bacillus beveridgei MLTeJB, a genome-scale metabolic model of Bacillus beveridgei MLTeJB. It holds 3 reactions and 4 genes.
The model file names no subsystems; reactions are grouped by the subsystem or pathway that their identifiers have in BiGG, VMH, KEGG or MetaCyc, so a group may be only a fragment of its pathway.

1. Acyl-CoA dehydrogenase (butanoyl-CoA), EC 1.3.99.2
   Crotonoyl-CoA + H+ + NADH → Butanoyl-CoA + NAD+  (cytosol)
   Genes: WP_069363714.1 or WP_069364127.1 or WP_069366544.1

2. Acyl-CoA dehydrogenase (hexanoyl-CoA), EC 1.3.1.44
   H+ + Trans-Hex-2-enoyl-CoA + NADH → Hexanoyl-CoA (n-C6:0CoA) + NAD+  (cytosol)
   Genes: WP_069363714.1 or WP_069366544.1

3. Fatty acid  CoA ligase  tetradecanoate
   ATP + CoA + Tetradecanoate (n-C14:0) → AMP + Diphosphate + Tetradecanoyl-CoA (n-C14:0CoA)  (cytosol)
   Genes: WP_069364409.1